Organism: Burkholderia gladioli BSR3. Proteins placed by automatic annotation (unreviewed entries).

Sub-pathway: 7,8-dihydroneopterin triphosphate from GTP
Step 1 of 1: GTP cyclohydrolase I (EC 3.5.4.16). Genes: folE (bgla_2g01190, F2LJD9), folE2 (bgla_2g01590, F2LK12), folE2 (bgla_2g21290, F2LNT4)
  GTP + H2O = 7,8-dihydroneopterin 3'-triphosphate + formate + H(+) [RHEA:17473]

Pathway: 7,8-dihydroneopterin triphosphate biosynthesis (cofactor biosynthesis) in Burkholderia gladioli BSR3.
